MapMan bin: Protein translocation > mitochondrion > inner mitochondrion membrane TIM translocation system > regulatory channel opening component Tim50
Species: Arabidopsis thaliana
Database: MapMan bin assignment (MapMan store resource 532)
Identifier: 23.2.2.3
Parent bin: Protein translocation > mitochondrion > inner mitochondrion membrane TIM translocation system

Genes assigned to this bin (1):
- TIM50 (Haloacid dehalogenase-like hydrolase (HAD) superfamily protein)
